Lipoprotein biosynthesis (N-acyl transfer) in Salmonella enterica subsp. enterica serovar Typhimurium str. SL1344

Class: Protein modification. Proteins placed by automatic annotation (unreviewed entries).

Member: apolipoprotein N-acyltransferase (EC 2.3.1.269). Genes: lnt (SL1344_0655, A0A0H3NIZ5)
  N-terminal S-1,2-diacyl-sn-glyceryl-L-cysteinyl-[lipoprotein] + a glycerophospholipid = N-acyl-S-1,2-diacyl-sn-glyceryl-L-cysteinyl-[lipoprotein] + a 2-acyl-sn-glycero-3-phospholipid + H(+) [RHEA:48228]
